# RNA polymerase - Leclercia adecarboxylata
KEGG pathway lax03020
Organism: Leclercia adecarboxylata (Prokaryotes > Bacteria > Enterobacteria > Leclercia)
The steps and any description are KEGG's general ones. This genome's genes are matched to them by orthology.
Class: Genetic Information Processing > Transcription

## Genes
rpoB (APT61_21195): DNA-directed RNA polymerase subunit beta [K03043; EC 2.7.7.6]
APT61_21190: DNA-directed RNA polymerase subunit beta' [K03046; EC 2.7.7.6]
APT61_02180: DNA-directed RNA polymerase subunit alpha [K03040; EC 2.7.7.6]
rpoZ (APT61_21740): DNA-directed RNA polymerase subunit omega [K03060; EC 2.7.7.6]
